Type II secretion/Type IV pili in Lacinutrix 5H-3-7-4

Genome GCF_000211855.2 (Bacteroidota); 2 of 27 orthologous groups present.

- PilF, Type IV pilus assembly pilotin PilF, contains TPR repeats (COG3063): LACAL_RS05440 (WP_013869707.1, 455 aa), LACAL_RS09850 (WP_013870580.1, 426 aa)
- PilJ, PilJ domain of type IV pilus chemoreceptor PilJ (COG6004): LACAL_RS15135 (WP_013871544.1, 976 aa)
Not found in this genome: EpsS (COG6003), FimT (COG4970), GspC (COG3031), GspD (COG1450), GspE (COG2804), GspF (COG1459), GspL (COG4972), GspM (COG3166), GspN (COG6001), GspO (COG1989), GspO (COG2165), GspS (COG6002), ComE (COG4796), PulJ (COG4795), PilO (COG3167), FimV (COG3170), PilA (COG4969), PilE (COG4968), PilT (COG2805), PilV (COG4967), PilW (COG4966), PilX (COG4726), PilY1 (COG3419), PilX2 (COG6006), PilY2 (COG6005)
